Organism: Ceratophyllum demersum
Source: MapMan bin assignment (PLAZA 5.0)

Genes assigned to this bin (1):
- CDE09G0727

MapMan bin: Coenzyme metabolism > FMN/FAD biosynthesis > monofunctional GTP cyclohydrolase II (RibA)
Identifier: 7.10.2
Parent bin: Coenzyme metabolism > FMN/FAD biosynthesis
